Pathway: Glycine, serine and threonine metabolism - Halosimplex litoreum
KEGG pathway hlt00260
Organism: Halosimplex litoreum (Prokaryotes > Archaea > Methanobacteriota > Halosimplex)
Derived from the reference map by orthology, which does not show that the pathway is active here.
Class: Metabolism > Amino acid metabolism

[Threonine biosynthesis, aspartate => homoserine => threonine (module M00018, complete in this genome)]
1. L-Aspartate => 4-Phospho-L-aspartate. ATP + L-Aspartate <=> ADP + 4-Phospho-L-aspartate (R00480, EC 2.7.2.4). Catalysed by aspartate kinase: I7X12_10845.
2. 4-Phospho-L-aspartate => L-Aspartate 4-semialdehyde. L-Aspartate 4-semialdehyde + Orthophosphate + NADP+ <=> 4-Phospho-L-aspartate + NADPH + H+ (R02291, EC 1.2.1.11). Catalysed by aspartate-semialdehyde dehydrogenase: asd (I7X12_15920).
3. L-Aspartate 4-semialdehyde <=> L-Homoserine. L-Homoserine + NAD+ <=> L-Aspartate 4-semialdehyde + NADH + H+ (R01773, EC 1.1.1.3). Catalysed by homoserine dehydrogenase: I7X12_03355. Alternatively: L-Homoserine + NADP+ <=> L-Aspartate 4-semialdehyde + NADPH + H+ (R01775, EC 1.1.1.3). Catalysed by homoserine dehydrogenase: I7X12_03355.
4. L-Homoserine => O-Phospho-L-homoserine. ATP + L-Homoserine <=> ADP + O-Phospho-L-homoserine (R01771, EC 2.7.1.39). Catalysed by homoserine kinase: I7X12_00520.
5. O-Phospho-L-homoserine => L-Threonine. O-Phospho-L-homoserine + H2O <=> L-Threonine + Orthophosphate (R01466, EC 4.2.3.1). Catalysed by threonine synthase: I7X12_16720, I7X12_08415, I7X12_10165, thrC (I7X12_20095).

[Glycine cleavage system (module M00621, complete in this genome)]
1. Glycine + Lipoylprotein <=> [Protein]-S8-aminomethyldihydrolipoyllysine + CO2 (R03425, EC 1.4.4.2). Catalysed by glycine cleavage system P protein (glycine dehydrogenase) subunit 1: gcvPA (I7X12_15100); glycine cleavage system P protein (glycine dehydrogenase) subunit 2: gcvPB (I7X12_15095).
2. [Protein]-S8-aminomethyldihydrolipoyllysine + Tetrahydrofolate <=> Dihydrolipoylprotein + 5,10-Methylenetetrahydrofolate + Ammonia (R04125, EC 2.1.2.10). Catalysed by glycine cleavage system T protein (aminomethyltransferase): I7X12_14565, gcvT (I7X12_14645).
3. Dihydrolipoylprotein => Lipoylprotein. Dihydrolipoylprotein + NAD+ <=> Lipoylprotein + NADH + H+ (R03815, EC 1.8.1.4). Catalysed by dihydrolipoyl dehydrogenase: lpdA (I7X12_08880).
4. From the substrate of step 2: Glycine + Tetrahydrofolate => Ammonia + 5,10-Methylenetetrahydrofolate. Glycine + Tetrahydrofolate + NAD+ <=> 5,10-Methylenetetrahydrofolate + Ammonia + CO2 + NADH + H+ (R01221, EC 1.4.1.27). Catalysed by glycine cleavage system P protein (glycine dehydrogenase) subunit 1: gcvPA; glycine cleavage system P protein (glycine dehydrogenase) subunit 2: gcvPB; dihydrolipoyl dehydrogenase: lpdA; glycine cleavage system T protein (aminomethyltransferase): I7X12_14565, gcvT; glycine cleavage system H protein: gcvH (I7X12_14650).

[Betaine degradation, bacteria, betaine => pyruvate (module M00975, partly present)]
1. Betaine => N,N-Dimethylglycine. Reaction R13016. No gene is listed for this step.
2. N,N-Dimethylglycine => Sarcosine. Reaction R01564 or R01565 or R13028. No gene is listed for this step.
3. Sarcosine => Glycine. Sarcosine + H2O + Oxygen <=> Glycine + Formaldehyde + Hydrogen peroxide (R00610, EC 1.5.3.1). Catalysed by sarcosine oxidase: solA (I7X12_17220).
4. Glycine <=> L-Serine. 5,10-Methylenetetrahydrofolate + Glycine + H2O <=> Tetrahydrofolate + L-Serine (R00945, EC 2.1.2.1). Catalysed by glycine hydroxymethyltransferase: I7X12_17385.
5. L-Serine => Pyruvate. L-Serine <=> Pyruvate + Ammonia (R00220, EC 4.3.1.19). Catalysed by threonine dehydratase: I7X12_10125.

[Serine biosynthesis, glycerate-3P => serine (module M00020, partly present)]
1. 3-Phospho-D-glycerate <=> 3-Phosphonooxypyruvate. 3-Phospho-D-glycerate + NAD+ <=> 3-Phosphonooxypyruvate + NADH + H+ (R01513, EC 1.1.1.95). Catalysed by D-3-phosphoglycerate dehydrogenase / 2-oxoglutarate reductase: I7X12_15115, I7X12_01205, I7X12_09750.
2. 3-Phosphonooxypyruvate <=> O-Phospho-L-serine. Reaction R04173. No gene is listed for this step.
3. O-Phospho-L-serine => L-Serine. O-Phospho-L-serine + H2O <=> L-Serine + Orthophosphate (R00582, EC 3.1.3.3). Catalysed by phosphoserine phosphatase: serB (I7X12_09820).

[Further reactions]
- L-Threonine <=> Glycine. L-Threonine <=> Glycine + Acetaldehyde (R00751, EC 4.1.2.48). Catalysed by threonine aldolase: I7X12_09790.
- Glycine <=> L-Allothreonine. L-Allothreonine <=> Glycine + Acetaldehyde (R06171, EC 4.1.2.48). Catalysed by threonine aldolase: I7X12_09790.
- L-Threonine => 2-Oxobutanoate. L-Threonine <=> 2-Oxobutanoate + Ammonia (R00996, EC 4.3.1.19). Catalysed by threonine dehydratase: I7X12_10125.
- L-Serine => L-Tryptophan. L-Serine + Indoleglycerol phosphate <=> L-Tryptophan + D-Glyceraldehyde 3-phosphate + H2O (R02722, EC 4.2.1.20). Catalysed by tryptophan synthase alpha chain: I7X12_04930; tryptophan synthase beta chain: trpB (I7X12_04935).
- 2-Phospho-D-glycerate <=> 3-Phospho-D-glycerate (R01518, EC 5.4.2.11, 5.4.2.12). Catalysed by 2,3-bisphosphoglycerate-independent phosphoglycerate mutase: I7X12_09730; 2,3-bisphosphoglycerate-dependent phosphoglycerate mutase: I7X12_06535, I7X12_09080, I7X12_09470.

[Modules complete in this genome]
- Threonine biosynthesis, aspartate => homoserine => threonine (M00018)
- Glycine cleavage system (M00621)
